# Sulfur metabolism - Streptococcus pluranimalium
KEGG pathway splr00920
Organism: Streptococcus pluranimalium (Prokaryotes > Bacteria > Bacilli > Streptococcus)
Projected from a reference pathway through KEGG orthologs, so not all of it need apply to this organism.
Class: Metabolism > Energy metabolism

Sulfur is an essential element for life and the metabolism of organic sulfur compounds plays an important role in the global sulfur cycle. Sulfur occurs in various oxidation states ranging from +6 in sulfate to -2 in sulfide (H2S). Sulfate reduction can occur in both an energy consuming assimilatory pathway and an energy producing dissimilatory pathway. The assimilatory pathway, which is found in a wide range of organisms, produces reduced sulfur compounds for the biosynthesis of S-containing amino acids and does not lead to direct excretion of sulfide. In the dissimilatory pathway, which is restricted to obligatory anaerobic bacterial and archaeal lineages, sulfate (or sulfur) is the terminal electron acceptor of the respiratory chain producing large quantities of inorganic sulfide. Both pathways start from the activation of sulfate by reaction with ATP to form adenylyl sulfate (APS). In the assimilatory pathway APS is converted to 3'-phosphoadenylyl sulfate (PAPS) and then reduced to sulfite, and sulfite is further reduced to sulfide by the assimilatory sulfite reductase. In the dissimilatory pathway APS is directly reduced to sulfite, and sulfite is further reduced to sulfide by the dissimilatory sulfite reductase. The capacity for oxidation of sulfur is quite widespread among bacteria and archaea, comprising phototrophs and chemolithoautotrophs. The SOX (sulfur-oxidation) system is a well-known sulfur oxidation pathway and is found in both photosynthetic and non-photosynthetic sulfur-oxidizing bacteria. Green sulfur bacteria and purple sulfur bacteria carry out anoxygenic photosynthesis with reduced sulfur compounds such as sulfide and elemental sulfur, as well as thiosulfate (in some species with the SOX system), as the electron donor for photoautotrophic growth. In some chemolithoautotrophic sulfur oxidizers (such as Thiobacillus denitrificans), it has been suggested that dissimilatory sulfur reduction enzymes operate in the reverse direction, forming a sulfur oxidation pathway from sulfite to APS and then to sulfate.

## Cysteine biosynthesis, serine => cysteine (module M00021, complete in this genome)
1) L-Serine => O-Acetyl-L-serine. L-Serine + Acetyl-CoA <=> O-Acetyl-L-serine + CoA (R00586, EC 2.3.1.30). Catalysed by serine O-acetyltransferase: cysE (C0J00_09510).
2) O-Acetyl-L-serine + Hydrogen sulfide => L-Cysteine. O-Acetyl-L-serine + Hydrogen sulfide <=> L-Cysteine + Acetate (R00897, EC 2.5.1.47). Catalysed by cysteine synthase: cysK (C0J00_07920).

## Further reactions
  3'-Phosphoadenylyl sulfate => Adenylyl sulfate. 3'-Phosphoadenylyl sulfate + H2O <=> Adenylyl sulfate + Orthophosphate (R00508, EC 3.1.3.7). Catalysed by bifunctional oligoribonuclease and PAP phosphatase NrnA: C0J00_03045.
  O-Succinyl-L-homoserine + Hydrogen sulfide => Succinate + L-Homocysteine. O-Succinyl-L-homoserine + Hydrogen sulfide <=> L-Homocysteine + Succinate (R01288, EC 2.5.1.48). Catalysed by cystathionine gamma-synthase: C0J00_02260.
  L-Homoserine => O-Succinyl-L-homoserine. Succinyl-CoA + L-Homoserine <=> CoA + O-Succinyl-L-homoserine (R01777, EC 2.3.1.46). Catalysed by homoserine O-succinyltransferase/O-acetyltransferase: C0J00_05880.

## Modules complete in this genome
  Cysteine biosynthesis, serine => cysteine (M00021)
